GMP biosynthesis in Pneumocystis murina B123

Class: Purine metabolism. Proteins placed by automatic annotation (unreviewed entries).

Sub-pathway: GMP from XMP (L-Gln route)
Step 1 of 1: GMP synthase (glutamine-hydrolyzing) (EC 6.3.5.2). Genes: PNEG_00772 (M7PL34)
  XMP + L-glutamine + ATP + H2O = GMP + L-glutamate + AMP + diphosphate + 2 H(+) [RHEA:11680]
